Pathway: Selenocompound metabolism - Collinsella sp. zg1085
KEGG pathway coll00450
Organism: Collinsella sp. zg1085 (Prokaryotes > Bacteria > Actinomycetota > Collinsella)
Genes are placed on KEGG's reference pathway by orthology. The organism may not use every step.
Class: Metabolism > Metabolism of other amino acids

Reactions:
  L-Selenocysteine => L-Alanine + Hydrogen selenide. L-Selenocysteine + Reduced acceptor <=> Hydrogen selenide + L-Alanine + Acceptor (R03599, EC 4.4.1.16). Catalysed by cysteine desulfurase / selenocysteine lyase: KPC83_03025.
  L-Selenocystathionine => Selenohomocysteine. L-Selenocystathionine + H2O <=> Selenohomocysteine + Ammonia + Pyruvate (R04941, EC 4.4.1.13). Catalysed by cysteine-S-conjugate beta-lyase: KPC83_02125.
  Selenohomocysteine => L-Selenomethionine. Selenohomocysteine + 5-Methyltetrahydropteroyltri-L-glutamate <=> L-Selenomethionine + Tetrahydropteroyltri-L-glutamate (R09365, EC 2.1.1.13). Catalysed by 5-methyltetrahydrofolate--homocysteine methyltransferase: KPC83_01440.
  L-Selenomethionine => Selenomethionyl-tRNA(Met). ATP + L-Selenomethionine + tRNA(Met) <=> AMP + Diphosphate + Selenomethionyl-tRNA(Met) (R04773, EC 6.1.1.10). Catalysed by methionyl-tRNA synthetase: KPC83_05295, metG (KPC83_06345).
  Selenite => Hydrogen selenide. Hydrogen selenide + 3 NADP+ + 3 H2O <=> Selenite + 3 NADPH + 5 H+ (R03596, EC 1.8.1.9). Catalysed by thioredoxin reductase (NADPH): KPC83_03890, KPC83_04695.
  Methylselenic acid => Methaneselenol. 2 NADPH + 2 H+ + Methylselenic acid <=> 2 NADP+ + 2 H2O + Methaneselenol (R09372, EC 1.8.1.9). Catalysed by thioredoxin reductase (NADPH): KPC83_03890, KPC83_04695.
